# Cationic antimicrobial peptide (CAMP) resistance - Methanosarcina hadiensis
KEGG pathway mhab01503
Organism: Methanosarcina hadiensis (Prokaryotes > Archaea > Methanobacteriota > Methanosarcina)
The steps and any description are KEGG's general ones. This genome's genes are matched to them by orthology.
Only part of this genome's gene assignments is listed here.
Class: Human Diseases > Drug resistance: antimicrobial

## Genes
* mprF (RSJ42_05235): phosphatidylglycerol lysyltransferase [K14205; EC 2.3.2.3]
